Path2Models BMID000000140318: Sphingolipid metabolism
Organism: Brachyspira intermedia (strain ATCC 51140 / PWS/A)
2 reactions and 2 genes.
The model assigns no subsystems; reactions are grouped by the KEGG pathway of their KEGG reaction, so a group may be only a fragment of its pathway. Arrows are two-way because the pipeline did not curate directions.

reaction | equation | compartment | EC | gene rule | PMID
MNXR54757_i: Digalactosylceramide galactohydrolase | H2O + lactosyl-N-acylsphingosine <=> D-galactosyl-N-acylsphingosine + D-galactopyranose | intracellular | 3.2.1.22 | BINT_RS10700 | -
MNXR6417_i: Sulfatide sulfohydrolase | 2 H(+) + D-galactosyl-N-acylsphingosine + sulfate <=> galactosylceramide sulfate + H2O | intracellular | 3.1.6.1, 3.1.6.8 | BINT_RS02495 | -

Genes: BINT_RS10700, BINT_RS02495